# Terpenoid backbone biosynthesis - Methanococcus aeolicus
KEGG pathway mae00900
Organism: Methanococcus aeolicus (Prokaryotes > Archaea > Methanobacteriota > Methanococcus)
The steps and any description are KEGG's general ones. This genome's genes are matched to them by orthology.
Class: Metabolism > Metabolism of terpenoids and polyketides

Terpenoids, also known as isoprenoids, are a large class of natural products consisting of isoprene (C5) units. There are two biosynthetic pathways, the mevalonate pathway and the non-mevalonate pathway or the MEP/DOXP pathway, for the terpenoid building blocks: isopentenyl diphosphate (IPP) and dimethylallyl diphosphate (DMAPP). The action of prenyltransferases then generates higher-order building blocks: geranyl diphosphate (GPP), farsenyl diphosphate (FPP), and geranylgeranyl diphosphate (GGPP), which are the precursors of monoterpenoids (C10), sesquiterpenoids (C15), and diterpenoids (C20), respectively. Condensation of these building blocks gives rise to the precursors of sterols (C30) and carotenoids (C40). The MEP/DOXP pathway is absent in higher animals and fungi, but in green plants the MEP/DOXP and mevalonate pathways co-exist in separate cellular compartments. The MEP/DOXP pathway, operating in the plastids, is responsible for the formation of essential oil monoterpenes and linalyl acetate, some sesquiterpenes, diterpenes, and carotenoids and phytol. The mevalonate pathway, operating in the cytosol, gives rise to triterpenes, sterols, and most sesquiterpenes.

C5 isoprenoid biosynthesis, mevalonate pathway, archaea (module M00849, complete in this genome)
Step 1: Acetyl-CoA <=> Acetoacetyl-CoA. 2 Acetyl-CoA <=> CoA + Acetoacetyl-CoA (R00238, EC 2.3.1.9). Catalysed by acetyl-CoA C-acetyltransferase: Maeo_0021.
Step 2: Acetoacetyl-CoA + Acetyl-CoA => (S)-3-Hydroxy-3-methylglutaryl-CoA. (S)-3-Hydroxy-3-methylglutaryl-CoA + CoA <=> Acetyl-CoA + H2O + Acetoacetyl-CoA (R01978, EC 2.3.3.10). Catalysed by hydroxymethylglutaryl-CoA synthase: Maeo_0020.
Step 3: (S)-3-Hydroxy-3-methylglutaryl-CoA => (R)-Mevalonate. (R)-Mevalonate + CoA + 2 NADP+ <=> (S)-3-Hydroxy-3-methylglutaryl-CoA + 2 NADPH + 2 H+ (R02082, EC 1.1.1.34). Catalysed by hydroxymethylglutaryl-CoA reductase (NADPH): Maeo_0718.
Step 4: (R)-Mevalonate => (R)-5-Phosphomevalonate. ATP + (R)-Mevalonate <=> ADP + (R)-5-Phosphomevalonate (R02245, EC 2.7.1.36). Catalysed by mevalonate kinase: Maeo_0775.
Step 5: (R)-5-Phosphomevalonate => trans-Anhydromevalonate 5-phosphate. (R)-5-Phosphomevalonate <=> trans-Anhydromevalonate 5-phosphate + H2O (R12894, EC 4.2.1.182). Catalysed by phosphomecalonate degydratase small subunit: Maeo_0452; phosphomecalonate degydratase large subunit: Maeo_1036.
Step 6: trans-Anhydromevalonate 5-phosphate => Isopentenyl phosphate. trans-Anhydromevalonate 5-phosphate <=> Isopentenyl phosphate + CO2 (R12895, EC 4.1.1.126). Catalysed by flavin prenyltransferase: Maeo_1261; anhydromevalonate phosphate decarboxylase: Maeo_0014.
Step 7: From the product of step 3: (R)-Mevalonate => (R)-Mevalonate 3-phosphate. Reaction R10779. No gene is listed for this step.
Step 8: (R)-Mevalonate 3-phosphate => (R)-Mevalonate 3,5-bisphosphate. Reaction R10780. No gene is listed for this step.
Step 9: (R)-Mevalonate 3,5-bisphosphate => Isopentenyl phosphate. Reaction R10781. No gene is listed for this step.
Step 10: Isopentenyl phosphate => Isopentenyl diphosphate. ATP + Isopentenyl phosphate <=> ADP + Isopentenyl diphosphate (R10093, EC 2.7.4.26). Catalysed by isopentenyl phosphate kinase: Maeo_1031.
Step 11: Isopentenyl diphosphate <=> Dimethylallyl diphosphate (R01123, EC 5.3.3.2). Catalysed by isopentenyl-diphosphate Delta-isomerase: Maeo_1184.

C10-C20 isoprenoid biosynthesis, bacteria (module M00364, complete in this genome)
Step 1: Dimethylallyl diphosphate + Isopentenyl diphosphate => Geranyl diphosphate. Dimethylallyl diphosphate + Isopentenyl diphosphate <=> Diphosphate + Geranyl diphosphate (R01658, EC 2.5.1.1). Catalysed by geranylgeranyl diphosphate synthase, type I: Maeo_1186.
Step 2: Geranyl diphosphate + Isopentenyl diphosphate => trans,trans-Farnesyl diphosphate. Geranyl diphosphate + Isopentenyl diphosphate <=> Diphosphate + trans,trans-Farnesyl diphosphate (R02003, EC 2.5.1.10). Catalysed by geranylgeranyl diphosphate synthase, type I: Maeo_1186.
Step 3: trans,trans-Farnesyl diphosphate + Isopentenyl diphosphate => Geranylgeranyl diphosphate. trans,trans-Farnesyl diphosphate + Isopentenyl diphosphate <=> Diphosphate + Geranylgeranyl diphosphate (R02061, EC 2.5.1.29). Catalysed by geranylgeranyl diphosphate synthase, type I: Maeo_1186.

Further reactions
  Geranylgeranyl diphosphate => tritrans,heptacis-Undecaprenyl diphosphate. Geranylgeranyl diphosphate + 7 Isopentenyl diphosphate <=> 7 Diphosphate + tritrans,heptacis-Undecaprenyl diphosphate (R09730, EC 2.5.1.89). Catalysed by tritrans,polycis-undecaprenyl-diphosphate synthase [geranylgeranyl-diphosphate specific]: Maeo_1136.

Compounds on the reference map, across all species
Pyruvate; Acetyl-CoA; D-Glyceraldehyde 3-phosphate; Isopentenyl diphosphate; Dimethylallyl diphosphate; Acetoacetyl-CoA; Geranyl diphosphate; Geranylgeranyl diphosphate; (S)-3-Hydroxy-3-methylglutaryl-CoA; (R)-Mevalonate; trans,trans-Farnesyl diphosphate; (R)-5-Phosphomevalonate; (2E,6E)-Farnesol; (R)-5-Diphosphomevalonate; all-trans-Hexaprenyl diphosphate; cis-1,4-Polyisoprene; 2-trans,6-trans-Farnesal; all-trans-Nonaprenyl diphosphate; all-trans-Octaprenyl diphosphate; all-trans-Heptaprenyl diphosphate; Protein C-terminal S-farnesyl-L-cysteine; di-trans,poly-cis-Undecaprenyl diphosphate; Protein C-terminal S-farnesyl-L-cysteine methyl ester; Phytyl diphosphate; ditrans,polycis-Polyprenyl diphosphate; Polyprenol; 2-C-Methyl-D-erythritol 4-phosphate; 4-(Cytidine 5'-diphospho)-2-C-methyl-D-erythritol; 2-Phospho-4-(cytidine 5'-diphospho)-2-C-methyl-D-erythritol; 1-Deoxy-D-xylulose 5-phosphate; 2-C-Methyl-D-erythritol 2,4-cyclodiphosphate; 1-Hydroxy-2-methyl-2-butenyl 4-diphosphate; Isoprene; 2-cis,6-trans-Farnesyl diphosphate; all-trans-Decaprenyl diphosphate; trans,octacis-Decaprenyl diphosphate; Farnesylcysteine; 2-cis,6-cis-Farnesyl diphosphate; tritrans,heptacis-Undecaprenyl diphosphate; trans,polycis-Polyprenyl diphosphate; S-Farnesyl protein; trans,trans-Farnesyl phosphate; Isopentenyl phosphate; (R)-Mevalonate 3-phosphate; (R)-Mevalonate 3,5-bisphosphate; trans-Anhydromevalonate 5-phosphate

Modules complete in this genome
  C10-C20 isoprenoid biosynthesis, bacteria (M00364)
  C10-C20 isoprenoid biosynthesis, archaea (M00365)
  C5 isoprenoid biosynthesis, mevalonate pathway, archaea (M00849)

Related pathways
  Glycolysis / Gluconeogenesis; Cysteine and methionine metabolism
